Galactose metabolism in Clostridium saccharobutylicum DSM 13864

Class: Carbohydrate metabolism. Proteins placed by automatic annotation (unreviewed entries).

Member: galactokinase (EC 2.7.1.6). Genes: galK (CLSA_c08530, U5MQC8)
  alpha-D-galactose + ATP = alpha-D-galactose 1-phosphate + ADP + H(+) [RHEA:13553]
Member: UDP-glucose--hexose-1-phosphate uridylyltransferase (EC 2.7.7.12). Genes: galT (CLSA_c08510, U5MM30)
  alpha-D-galactose 1-phosphate + UDP-alpha-D-glucose = alpha-D-glucose 1-phosphate + UDP-alpha-D-galactose [RHEA:13989]
Member: UDP-glucose 4-epimerase (EC 5.1.3.2). Genes: galE1 (CLSA_c00920, U5MKM9), galE2 (CLSA_c08520, U5MMQ0)
  UDP-alpha-D-glucose = UDP-alpha-D-galactose [RHEA:22168]
